# Glioma - Bos mutus (wild yak)
KEGG pathway bom05214
Organism: Bos mutus (wild yak) (Eukaryotes > Animals > Mammals > Artiodactyla)
Projected from a reference pathway through KEGG orthologs, so not all of it need apply to this organism.
Class: Human Diseases > Cancer: specific types

Gliomas are the most common of the primary brain tumors and account for more than 40% of all central nervous system neoplasms. Gliomas include tumours that are composed predominantly of astrocytes (astrocytomas), oligodendrocytes (oligodendrogliomas), mixtures of various glial cells (for example,oligoastrocytomas) and ependymal cells (ependymomas). The most malignant form of infiltrating astrocytoma - glioblastoma multiforme (GBM) - is one of the most aggressive human cancers. GBM may develop de novo (primary glioblastoma) or by progression from low-grade or anaplastic astrocytoma (secondary glioblastoma). Primary glioblastomas develop in older patients and typically show genetic alterations (EGFR amplification, p16/INK4a deletion, and PTEN mutations) at frequencies of 24-34%. Secondary glioblastomas develop in younger patients and frequently show overexpression of PDGF and CDK4 as well as p53 mutations (65%) and loss of Rb playing major roles in such transformations. Loss of PTEN has been implicated in both pathways, although it is much more common in the pathogenesis of primary GBM.

Interactions and regulation (reference wiring, genes placed by orthology):
* EGF activates EGFR.
* EGFR activates PLCG1/PLCG2 and SHC1 group (SHC1, SHC2, SHC3, SHC4) by phosphorylation.
* EGFR activates PIK3CA group (PIK3CA, PIK3CD, PIK3CB, PIK3R1, PIK3R3, PIK3R2).
* PLCG1/PLCG2 activates D-myo-Inositol 1,4,5-trisphosphate and Diacylglycerol.
* Diacylglycerol activates PRKCA/PRKCB/PRKCG.
* PRKCA/PRKCB/PRKCG indirectly activates HRAS group (HRAS, KRAS, NRAS, 102278591 [HRAS]).
* HRAS group activates BRAF/RAF1/ARAF and PIK3CA group.
* PIK3CA group activates Phosphatidylinositol-3,4,5-trisphosphate.
* Phosphatidylinositol-3,4,5-trisphosphate activates AKT2/AKT3/AKT1.
* AKT2/AKT3/AKT1 activates MTOR by phosphorylation.
* BRAF/RAF1/ARAF activates MAP2K1/MAP2K2 by phosphorylation.
* MAP2K1/MAP2K2 activates MAPK3/MAPK1 by phosphorylation.
* SHC1 group activates GRB2.
* GRB2 activates SOS1/SOS2.
* SOS1/SOS2 activates HRAS group.
* TGFA activates EGFR.
* PDGFA/PDGFB activates PDGFRA/PDGFRB.
* PDGFRA/PDGFRB activates PLCG1/PLCG2 and SHC1 group by phosphorylation.
* PDGFRA/PDGFRB activates PIK3CA group.
* IGF1 activates IGF1R.
* IGF1R activates PLCG1/PLCG2 and SHC1 group by phosphorylation.
* IGF1R activates PIK3CA group.
* Calcium cation activates CALML6 group (CALML6, CALM1, CALM2, CALM3, CALML3, CALML4, 102280361 [CALM], 102287375 [CALM], 102265605 [CALM], 102266295 [CALM], 102271961 [CALM]) and PRKCA/PRKCB/PRKCG.
* CALML6 group activates CAMK1D group (CAMK1D, CAMK1, CAMK1G, CAMK2B, CAMK2A, CAMK2G, CAMK2D, CAMK4).
* CAMK1D group indirectly activates HRAS group.
* CDKN2A has lost its interaction with MDM2.
* MDM2 inhibits TP53.
* TP53 induces expression of CDKN1A.
* CDKN1A inhibits the complex of CCND1 + CDK4/CDK6.
* The complex of CCND1 + CDK4/CDK6 phosphorylates RB1.
* RB1 dissociates from E2F1/E2F2/E2F3.
* PTEN has lost its interaction with Phosphatidylinositol-3,4,5-trisphosphate.
* D-myo-Inositol 1,4,5-trisphosphate activates PLCG1/PLCG2.
* CDKN2A has lost its interaction with the complex of CCND1 + CDK4/CDK6.
* TP53 has lost its interaction with CDKN1A, GADD45G/GADD45B/GADD45A, BAX, BAK1, DDB2 and POLK.
* The complex of CCND1 + CDK4/CDK6 phosphorylates RB1.

Genes:
* EGF (102285914): LOW QUALITY PROTEIN: pro-epidermal growth factor [K04357]
* TGFA (102264981): protransforming growth factor alpha isoform X1 [K08774]
* EGFR (102269868): epidermal growth factor receptor isoform X1 [K04361; EC 2.7.10.1]
* PDGFA (102271219): platelet-derived growth factor subunit A isoform X1 [K04359]
* PDGFB (102266290): platelet-derived growth factor subunit B isoform X1 [K17386]
* PDGFRA (102282598): platelet-derived growth factor receptor alpha [K04363; EC 2.7.10.1]
* PDGFRB (102270608): platelet-derived growth factor receptor beta isoform X2 [K05089; EC 2.7.10.1]
* IGF1 (102272009): insulin-like growth factor 1 isoform X3 [K05459]
* IGF1R (102278105): insulin-like growth factor 1 receptor [K05087; EC 2.7.10.1]
* PLCG1 (102265099): 1-phosphatidylinositol 4,5-bisphosphate phosphodiesterase gamma-1 isoform X1 [K01116; EC 3.1.4.11]
* PLCG2 (102285300): 1-phosphatidylinositol 4,5-bisphosphate phosphodiesterase gamma-2 [K05859; EC 3.1.4.11]
* 102280361: calmodulin-alpha [K02183]
* CALML6 (102285968): LOW QUALITY PROTEIN: calmodulin-like protein 6 [K02183]
* CALM1 (102281667): calmodulin-1 isoform X1 [K02183]
* 102287375: calmodulin [K02183]
* CALM2 (102268061): calmodulin-2 isoform X2 [K02183]
* 102265605: calmodulin-alpha [K02183]
* 102266295: calmodulin [K02183]
* CALM3 (102282476): calmodulin-3 [K02183]
* CALML3 (102269657): calmodulin-like protein 3 [K02183]
* 102271961: calmodulin-2/4-like [K02183]
* CALML4 (102284406): calmodulin-like protein 4 [K02183]
* CAMK1D (102283599): calcium/calmodulin-dependent protein kinase type 1D isoform X1 [K08794; EC 2.7.11.17]
* CAMK1 (102268851): calcium/calmodulin-dependent protein kinase type 1 [K08794; EC 2.7.11.17]
* CAMK1G (102274680): calcium/calmodulin-dependent protein kinase type 1G isoform X1 [K08794; EC 2.7.11.17]
* CAMK2B (102281822): calcium/calmodulin-dependent protein kinase type II subunit beta isoform X1 [K04515; EC 2.7.11.17]
* CAMK2A (102271451): calcium/calmodulin-dependent protein kinase type II subunit alpha [K04515; EC 2.7.11.17]
* CAMK2G (102279381): calcium/calmodulin-dependent protein kinase type II subunit gamma isoform X1 [K04515; EC 2.7.11.17]
* CAMK2D (102280002): calcium/calmodulin-dependent protein kinase type II subunit delta isoform X1 [K04515; EC 2.7.11.17]
* CAMK4 (102264521): calcium/calmodulin-dependent protein kinase type IV isoform X1 [K05869; EC 2.7.11.17]
* PRKCA (102278724): protein kinase C alpha type isoform X1 [K02677; EC 2.7.11.13]
* PRKCB (102274116): protein kinase C beta type isoform X1 [K19662; EC 2.7.11.13]
* PRKCG (102265831): protein kinase C gamma type [K19663; EC 2.7.11.13]
* SHC1 (102265814): SHC-transforming protein 1 isoform X3 [K06279]
* SHC2 (102281047): SHC-transforming protein 2 [K17447]
* SHC3 (102268950): SHC-transforming protein 3 [K17448]
* SHC4 (102284488): SHC-transforming protein 4 isoform X1 [K17449]
* GRB2 (102286241): growth factor receptor-bound protein 2 [K04364]
* SOS1 (102286943): son of sevenless homolog 1 isoform X1 [K03099]
* SOS2 (102277585): son of sevenless homolog 2 [K03099]
* 102278591: GTPase HRas [K02833]
* HRAS (102277011): GTPase HRas isoform X1 [K02833]
* KRAS (102286500): GTPase KRas isoform X1 [K07827]
* NRAS (102269203): GTPase NRas [K07828]
* ARAF (102285079): serine/threonine-protein kinase A-Raf isoform X2 [K08845; EC 2.7.11.1]
* BRAF (102278631): serine/threonine-protein kinase B-raf isoform X1 [K04365; EC 2.7.11.1]
* RAF1 (102288216): RAF proto-oncogene serine/threonine-protein kinase isoform X1 [K04366; EC 2.7.11.1]
* MAP2K1 (102280670): dual specificity mitogen-activated protein kinase kinase 1 isoform X1 [K04368; EC 2.7.12.2]
* MAP2K2 (102271710): dual specificity mitogen-activated protein kinase kinase 2 isoform X2 [K04369; EC 2.7.12.2]
* MAPK3 (102272368): mitogen-activated protein kinase 3 [K04371; EC 2.7.11.24]
* MAPK1 (102284931): mitogen-activated protein kinase 1 [K04371; EC 2.7.11.24]
* PIK3CA (102274553): phosphatidylinositol 4,5-bisphosphate 3-kinase catalytic subunit alpha isoform [K00922; EC 2.7.1.153]
* PIK3CD (102274461): phosphatidylinositol 4,5-bisphosphate 3-kinase catalytic subunit delta isoform isoform X1 [K00922; EC 2.7.1.153]
* PIK3CB (102277548): phosphatidylinositol 4,5-bisphosphate 3-kinase catalytic subunit beta isoform [K00922; EC 2.7.1.153]
* PIK3R1 (102266922): phosphatidylinositol 3-kinase regulatory subunit alpha isoform X1 [K02649]
* PIK3R3 (102280296): phosphatidylinositol 3-kinase regulatory subunit gamma isoform X1 [K02649]
* PIK3R2 (102286868): phosphatidylinositol 3-kinase regulatory subunit beta [K02649]
* AKT2 (102275199): AKT serine/threonine kinase 2 [K04456; EC 2.7.11.1]
* AKT3 (102265427): RAC-gamma serine/threonine-protein kinase isoform X1 [K04456; EC 2.7.11.1]
* AKT1 (102283212): RAC-alpha serine/threonine-protein kinase [K04456; EC 2.7.11.1]
* MTOR (102281727): serine/threonine-protein kinase mTOR [K07203; EC 2.7.11.1]
* PTEN (102268478): phosphatidylinositol 3,4,5-trisphosphate 3-phosphatase and dual-specificity protein phosphatase PTEN [K01110; EC 3.1.3.16, 3.1.3.48, 3.1.3.67]
* CDKN2A (102284461): cyclin dependent kinase inhibitor 2A [K06621]
* MDM2 (102287490): E3 ubiquitin-protein ligase Mdm2 isoform X2 [K06643; EC 2.3.2.27]
* TP53 (102272370): cellular tumor antigen p53 [K04451]
* CDKN1A (102268672): cyclin-dependent kinase inhibitor 1 [K06625]
* CCND1 (102270546): G1/S-specific cyclin-D1 [K04503]
* CDK4 (102278545): cyclin-dependent kinase 4 [K02089; EC 2.7.11.22]
* CDK6 (102264992): cyclin-dependent kinase 6 [K02091; EC 2.7.11.22]
* RB1 (102267169): retinoblastoma-associated protein isoform X1 [K06618]
* E2F1 (102274863): transcription factor E2F1 [K17454]
* E2F2 (102268181): transcription factor E2F2 [K09389]
* E2F3 (102270876): transcription factor E2F3 isoform X1 [K06620]
* GADD45G (102276116): growth arrest and DNA damage-inducible protein GADD45 gamma [K04402]
* GADD45B (102266978): growth arrest and DNA damage-inducible protein GADD45 beta [K04402]
* GADD45A (102288000): growth arrest and DNA damage-inducible protein GADD45 alpha [K04402]
* BAX (102279740): apoptosis regulator BAX isoform X1 [K02159]
* BAK1 (102266544): bcl-2 homologous antagonist/killer [K14021]
* DDB2 (102272760): DNA damage-binding protein 2 isoform X1 [K10140]
* POLK (102269608): DNA polymerase kappa isoform X1 [K03511; EC 2.7.7.7]

Compounds on the reference map, across all species:
Calcium cation; Diacylglycerol; D-myo-Inositol 1,4,5-trisphosphate; Phosphatidylinositol-3,4,5-trisphosphate

Related pathways:
* MAPK signaling pathway; ErbB signaling pathway; Calcium signaling pathway; Cytokine-cytokine receptor interaction; Cell cycle; p53 signaling pathway; mTOR signaling pathway
